Lacticaseibacillus rhamnosus 4B15
=================================

Carbohydrate-active enzymes of this genome, by CAZy family (locus or protein name [GenBank protein]).
Taxonomy ID: 47715
Lineage: cellular organisms; Bacteria; Bacillati; Bacillota; Bacilli; Lactobacillales; Lactobacillaceae; Lacticaseibacillus
Glycoside Hydrolases (GH) in 39 proteins; GlycosylTransferases (GT) in 35 proteins; Carbohydrate Esterases (CE) in 3 proteins; Carbohydrate-Binding Modules (CBM) in 6 proteins

GH1
  CCE29_01660 [ART94797.1]
  CCE29_06345 [ART95603.1]
  CCE29_06720 [ART95668.1]
  CCE29_08620 [ART96016.1]
GH2
  CCE29_06935 [ART95708.1]
  CCE29_04825 [ART95334.1]
GH3
  CCE29_05015 [ART95362.1]
  CCE29_03760 [ART95144.1]
GH4
  CCE29_08480 [ART95989.1]
GH13
  CCE29_08505 [ART95994.1]
  CCE29_11530 [ART96529.1]
  CCE29_11940 [ART96604.1]
GH25
  CCE29_12040 [ART96623.1]
  CCE29_04745 [ART95319.1]
  CCE29_01815 [ART94820.1]
GH25+CBM50
  CCE29_14595 [ART97393.1]
GH25+CBM50+CBM50
  CCE29_01245 [ART94719.1]
GH29
  CCE29_08280 [ART95952.1]
  CCE29_12720 [ART96734.1]
  CCE29_08720 [ART96035.1]
GH31+CBM32
  CCE29_08170 [ART95931.1]
GH32
  CCE29_11520 [ART96527.1]
GH35
  CCE29_05515 [ART97296.1]
GH36
  CCE29_11660 [ART96553.1]
  CCE29_02000 [ART94854.1]
GH38
  CCE29_06730 [ART95670.1]
  CCE29_08595 (fragment) [ART96012.1]
GH59
  CCE29_06885 [ART95700.1]
  CCE29_06930 [ART95707.1]
GH65
  CCE29_02295 [ART94909.1]
GH73
  CCE29_01600 [ART94787.1]
GH78
  CCE29_09895 [ART96237.1]
GH125
  CCE29_08610 [ART96014.1]
GH170
  CCE29_06535 [ART95636.1]
  CCE29_07885 [ART95878.1]
  CCE29_11675 [ART96556.1]
GHnc
  CCE29_04805 [ART95330.1]
GT2
  CCE29_14490 (fragment) [ART97056.1]
  CCE29_11820 [ART96584.1]
  CCE29_05695 [ART95485.1]
  CCE29_03960 [ART95178.1]
  CCE29_01635 [ART94792.1]
  CCE29_03700 [ART95135.1]
  CCE29_01700 [ART94804.1]
  CCE29_05765 [ART95499.1]
  CCE29_05760 [ART95498.1]
  CCE29_05770 [ART95500.1]
GT4
  CCE29_14225 (fragment) [ART97006.1]
  CCE29_01225 [ART94715.1]
  CCE29_10660 [ART96376.1]
  CCE29_07615 [ART95830.1]
  CCE29_02915 [ART95015.1]
  CCE29_05450 [ART95442.1]
  CCE29_11830 [ART96586.1]
  CCE29_02920 [ART95016.1]
  CCE29_10665 [ART96377.1]
  CCE29_14220 [ART97005.1]
  CCE29_05455 [ART95443.1]
  CCE29_11815 [ART96583.1]
GT5
  CCE29_11930 [ART96602.1]
GT8
  CCE29_02015 [ART94857.1]
  CCE29_02010 [ART94856.1]
GT28
  CCE29_00490 [ART94589.1]
GT35
  CCE29_11935 [ART96603.1]
GT51
  CCE29_03165 [ART95037.1]
  CCE29_14755 [ART97395.1]
  CCE29_13235 [ART96816.1]
GT111
  CCE29_11810 [ART96582.1]
GT113
  CCE29_11825 [ART96585.1]
GT119
  CCE29_00245 [ART94543.1]
  CCE29_00980 [ART94675.1]
GT125
  CCE29_11795 [ART96579.1]
CE4
  CCE29_12090 [ART96632.1]
CE9
  CCE29_12785 [ART96745.1]
  CCE29_05525 [ART95455.1]
CBM34+GH13
  CCE29_02300 [ART94910.1]
CBM48+GH13
  CCE29_11915 [ART96599.1]
CBM50
  CCE29_15270 [ART97201.1]